Organism: Quercus suber

Inferred computationally, by protein orthology, from the curated rice pathway; names of forms and residue numbers follow that pathway's proteins.

Steps in order:

Step 1: Conversion of G6P to F6P
Outputs: Fru(6)P
Takes place in: cytosol
Enzyme or catalyst: glucose 6-phosphate isomerases, glucose-6-phosphate isomerase activity (EC 5.3.1.9)
Where:
  Fru(6)P = beta-D-fructofuranose 6-phosphate(2-)
  glucose 6-phosphate isomerases = any of gene-CFP56_66901, gene-CFP56_18473
Leads to: step 2
Leads on, in another pathway, to: mannose-6-phosphate->fructose-6-phosphate

Step 2: Conversion of F6P to M6P
Fru(6)P => Man6P
Takes place in: cytosol
Enzyme or catalyst: Homologues of mannose-6-phosphate isomerase, mannose-6-phosphate isomerase activity (EC 5.3.1.8)
Where:
  Man6P = D-mannopyranose 6-phosphate(2-)
  Homologues of mannose-6-phosphate isomerase = any of gene-CFP56_43647, gene-CFP56_18393
Follows, from another pathway: Mannokinase
Leads to: step 3

Step 3: Conversion of M6P to M1P
Man6P => alpha-D-mannose 1-phosphate
Takes place in: cytosol
Enzyme or catalyst: LOC112005717, phosphomannomutase activity (EC 5.4.2.8)
Follows, from another pathway: Mannokinase
Leads to: step 4

Step 4: Conversion of M1P to GDP-mannose
alpha-D-mannose 1-phosphate + GTP => GDP-Man + PPi
Takes place in: cytosol
Enzyme or catalyst: Homologues of mannose-1-phosphate guanyltransferase, mannose-1-phosphate guanylyltransferase (GTP) activity (EC 2.7.7.13)
Where:
  GDP-Man = GDP-alpha-D-mannose(2-)
  Homologues of mannose-1-phosphate guanyltransferase = any of gene-CFP56_46222, gene-CFP56_47176, gene-CFP56_41878
Leads to: step 5

Step 5: Conversion of GDP-mannose to GDP-galactose
GDP-Man => GDP-L-galactose
Takes place in: cytosol
Enzyme or catalyst: Homologues of GDP-D-mannose-3,5-epimerase, GDP-mannose 3,5-epimerase activity (EC 5.1.3.18)
Where:
  Homologues of GDP-D-mannose-3,5-epimerase = any of gene-CFP56_47967, gene-CFP56_41985

Step 6: Conversion of G1P to L-Gal
alpha-L-galactose-1-phosphate [cytosol] + H2O => L-galactose [cytosol] + Pi [cytosol]
Enzyme or catalyst: gene-CFP56_45182 [cytosol], L-galactose-1-phosphate phosphatase activity
Where:
  alpha-L-galactose-1-phosphate = beta-L-galactose 1-phosphate
  L-galactose = alpha-L-galactose
Leads to: step 7

Step 7: Conversion of L-Gal to L-galactono-1,4-lactone
NAD+ + L-galactose => NADH + H+ + L-galactono-1,4-lactone
Takes place in: cytosol
Enzyme or catalyst: gene-CFP56_40415, L-galactose dehydrogenase activity (EC 1.1.1.316)
Leads to: step 8

Step 8: Formation of ascorbate from L-galactono-1,4-lactone
2 ferricytochrome c [mitochondrial inner membrane] + L-galactono-1,4-lactone [cytosol] => 2 ferrocytochrome c [mitochondrial inner membrane] + 3 H+ [mitochondrial intermembrane space] + AscH- [cytosol]
Enzyme or catalyst: gene-CFP56_42464 [mitochondrial inner membrane], galactonolactone dehydrogenase activity (EC 1.3.2.3)
Where:
  AscH- = L-ascorbate

Genes (13): LOC112005717, gene-CFP56_18393, gene-CFP56_18473, gene-CFP56_40415, gene-CFP56_41878, gene-CFP56_41985, gene-CFP56_42464, gene-CFP56_43647, gene-CFP56_45182, gene-CFP56_46222, gene-CFP56_47176, gene-CFP56_47967, gene-CFP56_66901

Pathway: Ascorbate biosynthesis
Plant Reactome R-QSU-1119410; GO: L-ascorbic acid biosynthetic process (GO:0019853)

Parent pathway: Cofactor biosyntheses